Tetrahydrofolate biosynthesis in Arenimonas malthae CC-JY-1

Class: Cofactor biosynthesis. Proteins placed by automatic annotation (unreviewed entries).

Sub-pathway: 2-amino-4-hydroxy-6-hydroxymethyl-7,8-dihydropteridine diphosphate from 7,8-dihydroneopterin triphosphate
Step 3 of 4: dihydroneopterin aldolase (EC 4.1.2.25); 7,8-dihydroneopterin epimerase (EC 5.1.99.8). Genes: N790_10705 (A0A091AVF1)
  7,8-dihydroneopterin = 6-hydroxymethyl-7,8-dihydropterin + glycolaldehyde [RHEA:10540]
  7,8-dihydroneopterin = 7,8-dihydromonapterin [RHEA:45328]

Sub-pathway: 7,8-dihydrofolate from 2-amino-4-hydroxy-6-hydroxymethyl-7,8-dihydropteridine diphosphate and 4-aminobenzoate
Step 1 of 2: dihydropteroate synthase (EC 2.5.1.15). Genes: N790_12030 (A0A091ANX4)
  (7,8-dihydropterin-6-yl)methyl diphosphate + 4-aminobenzoate = 7,8-dihydropteroate + diphosphate [RHEA:19949]
Step 2 of 2: tetrahydrofolate synthase (EC 6.3.2.17); dihydrofolate synthase (EC 6.3.2.12). Genes: N790_14440 (A0A091BIU3)
  (6S)-5,6,7,8-tetrahydrofolyl-(gamma-L-Glu)(n) + L-glutamate + ATP = (6S)-5,6,7,8-tetrahydrofolyl-(gamma-L-Glu)(n+1) + ADP + phosphate + H(+) [RHEA:10580]
  7,8-dihydropteroate + L-glutamate + ATP = 7,8-dihydrofolate + ADP + phosphate + H(+) [RHEA:23584]
  10-formyltetrahydrofolyl-(gamma-L-Glu)(n) + L-glutamate + ATP = 10-formyltetrahydrofolyl-(gamma-L-Glu)(n+1) + ADP + phosphate + H(+) [RHEA:51904]
  (6R)-5,10-methylenetetrahydrofolyl-(gamma-L-Glu)(n) + L-glutamate + ATP = (6R)-5,10-methylenetetrahydrofolyl-(gamma-L-Glu)(n+1) + ADP + phosphate + H(+) [RHEA:51912]

Sub-pathway: 5,6,7,8-tetrahydrofolate from 7,8-dihydrofolate
Step 1 of 1: dihydrofolate reductase (EC 1.5.1.3). Genes: N790_08510 (A0A091BQB0)
  (6S)-5,6,7,8-tetrahydrofolate + NADP(+) = 7,8-dihydrofolate + NADPH + H(+) [RHEA:15009]

Not placed at a step:
Other members. Genes: N790_10710 (A0A091B045), N790_08965 (A0A091B3H9)
